Organism: Pusillimonas noertemannii. Proteins placed by automatic annotation (unreviewed entries).

Sub-pathway: (S)-malate from isocitrate
Step 2 of 2: malate synthase (EC 2.3.3.9). Genes: glcB (C7440_3945, A0A2U1CGX8)
  glyoxylate + acetyl-CoA + H2O = (S)-malate + CoA + H(+) [RHEA:18181]

Pathway: glyoxylate cycle (carbohydrate metabolism) in Pusillimonas noertemannii.
